Protein lipoylation via endogenous pathway in Streptomyces corynorhini

Class: Protein modification. Proteins placed by automatic annotation (unreviewed entries).

Sub-pathway: protein N(6)-(lipoyl)lysine from octanoyl-[acyl-carrier-protein]
Step 2 of 2: lipoyl synthase (EC 2.8.1.8). Genes: lipA (DVH02_21030, A0A370B367)
  [[Fe-S] cluster scaffold protein carrying a second [4Fe-4S](2+) cluster] + N(6)-octanoyl-L-lysyl-[protein] + 2 oxidized [2Fe-2S]-[ferredoxin] + 2 S-adenosyl-L-methionine + 4 H(+) = [[Fe-S] cluster scaffold protein] + N(6)-[(R)-dihydrolipoyl]-L-lysyl-[protein] + 4 Fe(3+) + 2 hydrogen sulfide + 2 5'-deoxyadenosine + 2 L-methionine + 2 reduced [2Fe-2S]-[ferredoxin] [RHEA:16585]
